Organism: Heterocephalus glaber
Source: Rat Genome Database Pathway Ontology annotations
Evidence codes: ISO sequence orthology

Genes annotated directly (4):
- Chrm4 (cholinergic receptor muscarinic 4): ISO PMID:23841840
- Gnai2 (G protein subunit alpha i2): ISO PMID:23759942
- Gnai1 (G protein subunit alpha i1): ISO PMID:23759942
- Chrm2 (cholinergic receptor muscarinic 2): ISO PMID:23841840

Pathway: acetylcholine signaling pathway via muscarinic acetylcholine receptors engaging G alphai protein family
Acetylcholine signaling via receptor type M2 and M4 primarily engages G alphai protein family resulting in inhibition of adenylate cyclases and reduction of intracellular cAMP. The receptors are expressed in various areas of the brain and the cell membrane of effector tissues. A special feature is their role as autoreceptors at the presynapse of cholinergic neurons.
Identifier: PW:0000856
Parent terms: is a acetylcholine signaling pathway via muscarinic acetylcholine receptor
